Lipopolysaccharide biosynthesis in Bacteroides thetaiotaomicron ERR2230081
Subsystem of AGORA2 Bacteroides thetaiotaomicron ERR2230081, a genome-scale metabolic model of Bacteroides thetaiotaomicron ERR2230081, version 2.01. It holds 30 reactions and 13 genes.

- D-Arabinose 5-phosphate + H2O + Phosphoenolpyruvate <-> 3-Deoxy-D-manno-octulosonate 8-phosphate + phosphate in the cytosol. 3-deoxy-D-manno-octulosonic-acid 8-phosphate synthease, reversible (EC 2.5.1.55), encoded by ERR2230081.contigs.RAST.CDS.4950. MetaNetX MNXR3176.
- H2O + 3-Deoxy-D-manno-octulosonate 8-phosphate -> 3-Deoxy-D-manno-2-octulosonate + phosphate in the cytosol. 3-deoxy-manno-octulosonate-8-phosphatase (EC 3.1.3.45), encoded by ERR2230081.contigs.RAST.CDS.453 or ERR2230081.contigs.RAST.CDS.1918. MetaNetX MNXR3175.
- CTP + 3-Deoxy-D-manno-2-octulosonate -> CMP-3-deoxy-D-manno-octulosonate + Diphosphate in the cytosol. 3-deoxy-manno-octulosonate cytidylyltransferase (EC 2.7.7.38), encoded by ERR2230081.contigs.RAST.CDS.2152. MetaNetX MNXR69298.
- CMP-3-deoxy-D-manno-octulosonate + KDO-lipid IV(A) <-> CMP + H+ + KDO(2)-lipid IV(A) in the cytosol. 3-deoxy-D-manno-octulosonic acid transferase (EC 2.4.99.13), no gene assigned. MetaNetX MNXR3620.
- Dodecanoyl-ACP (n-C12:0ACP) + KDO(2)-lipid IV(A) -> acyl carrier protein + KDO(2)-lipid IV(A) with laurate in the cytosol. Endotoxin Synthesis (lauroyl transferase) (EC 2.3.1.-), encoded by ERR2230081.contigs.RAST.CDS.3203. MetaNetX MNXR37169.
- KDO(2)-lipid IV(A) with laurate + Myristoyl-ACP (n-C14:0ACP) -> acyl carrier protein + KDO(2)-lipid (A) in the cytosol. Endotoxin Synthesis (myristoyl transferase) (EC 2.3.1.-), no gene assigned. MetaNetX MNXR26675.
- ADP-L-glycero-D-manno-heptose + KDO(2)-lipid (A) -> ADP + H+ + heptosyl-kdo2-lipidA in the cytosol. heptosyltransferase I (LPS core synthesis) (EC 2.4.1.-), no gene assigned. MetaNetX MNXR2941.
- ADP-L-glycero-D-manno-heptose + heptosyl-kdo2-lipidA -> ADP + H+ + heptosyl-heptosyl-kdo2-lipidA in the cytosol. heptosyltransferase II (LPS core synthesis) (EC 2.4.1.-), no gene assigned. MetaNetX MNXR2942.
- ATP + heptosyl-heptosyl-kdo2-lipidA -> ADP + H+ + phospho-heptosyl-heptosyl-kdo2-lipidA in the cytosol. LPS heptose kinase I (LPS core synthesis) (EC 2.7.1.166), no gene assigned. MetaNetX MNXR69227.
- ADP-L-glycero-D-manno-heptose + phospho-heptosyl-heptosyl-kdo2-lipidA -> ADP + H+ + heptosyl-phospho-heptosyl-heptosyl-kdo2-lipidA in the cytosol. heptosyltransferase III (LPS core synthesis) (EC 2.4.1.-), no gene assigned. MetaNetX MNXR83108.
- ATP + heptosyl-phospho-heptosyl-heptosyl-kdo2-lipidA -> ADP + H+ + phospho-heptosyl-phospho-heptosyl-heptosyl-kdo2-lipidA in the cytosol. LPS heptose kinase II (LPS core synthesis) (EC 2.7.1.167), no gene assigned. MetaNetX MNXR69228.
- CMP-3-deoxy-D-manno-octulosonate + phospho-heptosyl-phospho-heptosyl-heptosyl-kdo2-lipidA -> CMP + H+ + kdo-phospho-heptosyl-phospho-heptosyl-heptosyl-kdo2-lipidA in the cytosol. 3-deoxy-D-manno-octulosonic acid transferase III (LPS core biosynthesis) (EC 2.4.99.12), no gene assigned. MetaNetX MNXR69478.
- dTDP-L-rhamnose + kdo-phospho-heptosyl-phospho-heptosyl-heptosyl-kdo2-lipidA -> dTDP + H+ + inner core oligosaccharide lipid A (E coli) in the cytosol. rhamnosyltransferase I (LPS core biosynthesis) (EC 2.4.1.-), no gene assigned. MetaNetX MNXR94267.
- inner core oligosaccharide lipid A (E coli) + UDPglucose -> glucosyl-inner core oligosaccharide lipid A + H+ + UDP in the cytosol. glucosyltransferase I (LPS core synthesis) (EC 2.4.1.-), no gene assigned. MetaNetX MNXR94192.
- glucosyl-inner core oligosaccharide lipid A + UDPglucose -> galactosyl-glucosyl-inner core oligosaccharide lipid A + H+ + UDP in the cytosol. galactosyltransferase I (LPS core synthesis) (EC 2.4.1.-), no gene assigned. MetaNetX MNXR69104.
- galactosyl-glucosyl-inner core oligosaccharide lipid A + UDPglucose -> glucosyl-galactosyl-glucosyl-inner core oligosaccharide lipid A + H+ + UDP in the cytosol. glucosyltransferase II (LPS core synthesis) (EC 2.4.1.-), no gene assigned. MetaNetX MNXR69158.
- glucosyl-galactosyl-glucosyl-inner core oligosaccharide lipid A + UDPglucose -> glucosyl-glucosyl-galactosyl-glucosyl-inner core oligosaccharide lipid A + H+ + UDP in the cytosol. glucosyltransferase III (LPS core synthesis) (EC 2.4.1.-), no gene assigned. MetaNetX MNXR69159.
- ADP-L-glycero-D-manno-heptose + glucosyl-glucosyl-galactosyl-glucosyl-inner core oligosaccharide lipid A -> ADP + core oligosaccharide lipid A + H+ in the cytosol. heptosyltransferase IV (LPS core synthesis) (EC 2.4.1.56), no gene assigned. MetaNetX MNXR83109.
- CMP-3-deoxy-D-manno-octulosonate + 2,3,23-Tetrakis(beta-hydroxymyristoyl)-D-glucosaminyl-1,6-beta-D-glucosamine 1,4-bisphosphate -> CMP + H+ + KDO-lipid IV(A) in the cytosol. 3-deoxy-D-manno-octulosonic acid transferase (EC 2.4.99.12), no gene assigned. MetaNetX MNXR3619.
- Sedoheptulose 7-phosphate <-> D-Glycero-D-manno-heptose 7-phosphate in the cytosol. sedoheptulose 7-phosphate isomerase (reversible) (EC 5.3.1.-), no gene assigned. MetaNetX MNXR19002.
- ATP + D-Glycero-D-manno-heptose 7-phosphate -> ADP + D-Glycero-D-manno-heptose 1,7-bisphosphate + H+ in the cytosol. D-glycero-D-manno-heptose 7-phosphate kinase (EC 2.7.1.167, 2.7.7.70), no gene assigned. MetaNetX MNXR58824.
- D-Glycero-D-manno-heptose 1,7-bisphosphate + H2O -> D-Glycero-D-manno-heptose 1-phosphate + phosphate in the cytosol. D-glycero-D-manno-heptose 1,7-bisphosphate phosphatase (EC 3.1.3.82, 3.1.3.83), no gene assigned. MetaNetX MNXR2786.
- ATP + D-Glycero-D-manno-heptose 1-phosphate + H+ -> ADP-D-glycero-D-manno-heptose + Diphosphate in the cytosol. D-glycero-D-manno-hepose 1-phosphate adenyltransferase (EC 2.7.1.167, 2.7.7.70), no gene assigned. MetaNetX MNXR74523.
- ADP-D-glycero-D-manno-heptose -> ADP-L-glycero-D-manno-heptose in the cytosol. ADP-D-glycero-D-manno-heptose epimerase (EC 5.1.3.20), no gene assigned. MetaNetX MNXR74422.
- dTDP-4-dehydro-6-deoxy-L-mannose(2-) + H+ + NADPH <-> dTDP-L-rhamnose + NADP+ in the cytosol. dTDP-4-dehydrorhamnose reductase, reversible (EC 1.1.1.133), encoded by ERR2230081.contigs.RAST.CDS.1862 or ERR2230081.contigs.RAST.CDS.806 or ERR2230081.contigs.RAST.CDS.5170 or ERR2230081.contigs.RAST.CDS.2175. MetaNetX MNXR69950.
- H2O + UDP-3-O-(3-hydroxytetradecanoyl)-N-acetylglucosamine -> Acetate + UDP-3-O-(3-hydroxytetradecanoyl)-D-glucosamine in the cytosol. UDP-3-O-acetylglucosamine deacetylase (EC 3.5.1.108), no gene assigned. MetaNetX MNXR56025.
- (R)-3-Hydroxytetradecanoyl-[acyl-carrier protein] + UDP-3-O-(3-hydroxytetradecanoyl)-D-glucosamine -> acyl carrier protein + H+ + UDP-2,3-bis(3-hydroxytetradecanoyl)glucosamine in the cytosol. UDP-3-O-(3-hydroxymyristoyl)glucosamine acyltransferase (EC 2.3.1.191), encoded by ERR2230081.contigs.RAST.CDS.3355. MetaNetX MNXR38093.
- 2,3-Bis(3-hydroxytetradecanoyl)-beta-D-glucosaminyl 1-phosphate + UDP-2,3-bis(3-hydroxytetradecanoyl)glucosamine -> H+ + Lipid A Disaccharide + UDP in the cytosol. Lipid A disaccaride synthase (EC 2.4.1.182), encoded by ERR2230081.contigs.RAST.CDS.3606. MetaNetX MNXR55674.
- ATP + Lipid A Disaccharide -> ADP + H+ + 2,3,23-Tetrakis(beta-hydroxymyristoyl)-D-glucosaminyl-1,6-beta-D-glucosamine 1,4-bisphosphate in the cytosol. Tetraacyldisaccharide 4kinase (EC 2.7.1.130), encoded by ERR2230081.contigs.RAST.CDS.3994. MetaNetX MNXR5010.
- H2O + UDP-2,3-bis(3-hydroxytetradecanoyl)glucosamine -> 2 H+ + 2,3-Bis(3-hydroxytetradecanoyl)-beta-D-glucosaminyl 1-phosphate + UMP in the cytosol. UDP-sugar hydrolase (EC 3.6.1.45), encoded by ERR2230081.contigs.RAST.CDS.2788. MetaNetX MNXR5314.